One subsystem of EMBL GEMs Oceanimonas smirnovii ATCC BAA 899, a genome-scale metabolic model of Oceanimonas smirnovii ATCC BAA 899: 20 reactions and 22 genes.
The model file names no subsystems; reactions are grouped by the subsystem or pathway that their identifiers have in BiGG, VMH, KEGG or MetaCyc, so a group may be only a fragment of its pathway.

- D-Erythrose 4-phosphate + H2O + Phosphoenolpyruvate -> 2-Dehydro-3-deoxy-D-arabino-heptonate 7-phosphate + Phosphate in the cytosol. 3-deoxy-D-arabino-heptulosonate 7-phosphate synthetase (EC 2.5.1.54), encoded by WP_019933592.1 or WP_019934095.1 or WP_019934371.1.
- 2-Dehydro-3-deoxy-D-arabino-heptonate 7-phosphate -> 3-Dehydroquinate + Phosphate in the cytosol. 3-dehydroquinate synthase (EC 4.2.3.4), encoded by WP_019933214.1.
- 3-Dehydroquinate -> 3-Dehydroshikimate + H2O in the cytosol. 3-dehydroquinate dehydratase, irreversible (EC 4.2.1.10), encoded by WP_019935920.1.
- 3-Dehydroshikimate + H+ + NADPH <-> NADP+ + Shikimate in the cytosol. Shikimate dehydrogenase (EC 1.1.1.282), encoded by WP_019935087.1.
- ATP + Shikimate -> ADP + H+ + Shikimate 5-phosphate in the cytosol. Shikimate kinase (EC 2.7.1.71), encoded by WP_026344579.1.
- Phosphoenolpyruvate + Shikimate 5-phosphate <-> 5-O-(1-Carboxyvinyl)-3-phosphoshikimate + Phosphate in the cytosol. 3-phosphoshikimate 1-carboxyvinyltransferase (EC 2.5.1.19), encoded by WP_026344681.1.
- 5-O-(1-Carboxyvinyl)-3-phosphoshikimate -> Chorismate + Phosphate in the cytosol. Chorismate synthase (EC 4.2.3.5), encoded by WP_019935789.1.
- Chorismate + L-Glutamine -> Anthranilate + L-Glutamate + H+ + Pyruvate in the cytosol. Anthranilate synthase (EC 4.1.3.27), encoded by WP_019935926.1 or (WP_019935609.1 and WP_019935611.1).
- Anthranilate + 5-Phospho-alpha-D-ribose 1-diphosphate -> Diphosphate + N-(5-Phospho-D-ribosyl)anthranilate in the cytosol. Anthranilate phosphoribosyltransferase (EC 2.4.2.18), encoded by WP_019935609.1.
- N-(5-Phospho-D-ribosyl)anthranilate -> 1-(2-Carboxyphenylamino)-1-deoxy-D-ribulose 5-phosphate in the cytosol. Phosphoribosylanthranilate isomerase (irreversible) (EC 5.3.1.24), encoded by WP_019935608.1.
- 1-(2-Carboxyphenylamino)-1-deoxy-D-ribulose 5-phosphate + H+ -> C'-(3-Indolyl)-glycerol 3-phosphate + CO2 + H2O in the cytosol. Indole-3-glycerol-phosphate synthase (EC 4.1.1.48), encoded by WP_019935608.1.
- C'-(3-Indolyl)-glycerol 3-phosphate + L-Serine -> Glyceraldehyde 3-phosphate + H2O + L-Tryptophan in the cytosol. Tryptophan synthase (indoleglycerol phosphate) (EC 4.2.1.20), encoded by WP_019935606.1 and WP_019935607.1.
- C'-(3-Indolyl)-glycerol 3-phosphate -> Glyceraldehyde 3-phosphate + Indole in the cytosol. Tryptophan synthase (indoleglycerol phosphate) (EC 4.2.1.20), encoded by WP_019935606.1 and WP_019935607.1.
- Indole + L-Serine -> H2O + L-Tryptophan in the cytosol. Tryptophan synthase (indole) (EC 4.2.1.20), encoded by WP_019935606.1 and WP_019935607.1.
- 2-Oxoglutarate + L-Phenylalanine <-> L-Glutamate + Phenylpyruvate in the cytosol. Phenylalanine transaminase (EC 2.6.1.9), encoded by WP_019933922.1 or WP_019934634.1 or WP_019934968.1 or WP_019935345.1 or WP_019935991.1.
- 2-Oxoglutarate + L-Tyrosine <-> 3-(4-Hydroxyphenyl)pyruvate + L-Glutamate in the cytosol. Tyrosine transaminase (EC 2.6.1.1, 2.6.1.5, 2.6.1.57), encoded by WP_019933922.1 or WP_019934968.1 or WP_019935345.1.
- CoA + Phenylpyruvate + Ferredoxin (oxidized form 4:2) <-> CO2 + H+ + Phenylacetyl-CoA + Ferredoxin (reduced form 4:2) in the cytosol. Indolepyruvate ferredoxin oxidoreductase (phenylpyvurate), no gene assigned.
- Chorismate -> Prephenate in the cytosol. Chorismate mutase (EC 5.4.99.5), encoded by WP_019934205.1 or WP_026344633.1.
- NAD+ + Prephenate -> 3-(4-Hydroxyphenyl)pyruvate + CO2 + NADH in the cytosol. Prephenate dehydrogenase (EC 1.3.1.12), encoded by WP_026344633.1.
- H+ + Prephenate -> CO2 + H2O + Phenylpyruvate in the cytosol. Prephenate dehydratase (EC 4.2.1.91), encoded by WP_019934205.1.

Subsystem: Tyrosine, Tryptophan, and Phenylalanine Metabolism